Pathway: Thiamine metabolism - Zonotrichia leucophrys gambelii (white-crowned sparrow)
KEGG pathway zle00730
Organism: Zonotrichia leucophrys gambelii (white-crowned sparrow) (Eukaryotes > Animals > Birds > Passeriformes)
Projected from a reference pathway through KEGG orthologs, so not all of it need apply to this organism.
Only part of this genome's gene assignments is listed here.
Class: Metabolism > Metabolism of cofactors and vitamins

Reactions
  Thiamine => Thiamin diphosphate. ATP + Thiamine <=> AMP + Thiamin diphosphate (R00619, EC 2.7.6.2). Catalysed by thiamine pyrophosphokinase: TPK1 (135443991).
  Thiamin diphosphate => Thiamin monophosphate. Thiamin diphosphate + H2O <=> Thiamin monophosphate + Orthophosphate (R00615, EC 3.6.1.15). Catalysed by nucleoside-triphosphatase: NTPCR (135445667).
  Thiamin diphosphate => Thiamin triphosphate. Thiamin diphosphate + ADP <=> Thiamin triphosphate + AMP (R11319, EC 2.7.4.3). Catalysed by adenylate kinase: AK7 (135448783), AK4 (135450911), AK5 (135451155), AK8 (135455002), AK1 (135455114), AK2 (135457212).
  [Enzyme]-cysteine + L-Cysteine => [Enzyme]-S-sulfanylcysteine. [Enzyme]-cysteine + L-Cysteine <=> [Enzyme]-S-sulfanylcysteine + L-Alanine (R07460, EC 2.8.1.7). Catalysed by cysteine desulfurase: NFS1 (135456136).
